L-histidine biosynthesis in Leptospira ryugenii

Class: Amino-acid biosynthesis. Proteins placed by automatic annotation (unreviewed entries).

Sub-pathway: L-histidine from 5-phospho-alpha-D-ribose 1-diphosphate
Step 1 of 9: ATP phosphoribosyltransferase (EC 2.4.2.17). Genes: hisG (LPTSP4_22330, A0A2P2E1N4)
  1-(5-phospho-beta-D-ribosyl)-ATP + diphosphate = 5-phospho-alpha-D-ribose 1-diphosphate + ATP [RHEA:18473]
Step 2 of 9: phosphoribosyl-ATP diphosphatase (EC 3.6.1.31). Genes: hisE (LPTSP4_20440, A0A2P2E0V4)
  1-(5-phospho-beta-D-ribosyl)-ATP + H2O = 1-(5-phospho-beta-D-ribosyl)-5'-AMP + diphosphate + H(+) [RHEA:22828]
Step 3 of 9: phosphoribosyl-AMP cyclohydrolase (EC 3.5.4.19). Genes: hisI (LPTSP4_30110, A0A2P2E3J4)
  1-(5-phospho-beta-D-ribosyl)-5'-AMP + H2O = 1-(5-phospho-beta-D-ribosyl)-5-[(5-phospho-beta-D-ribosylamino)methylideneamino]imidazole-4-carboxamide [RHEA:20049]
Step 4 of 9: 1-(5-phosphoribosyl)-5-[(5-phosphoribosylamino)methylideneamino]imidazole-4-carboxamide isomerase (EC 5.3.1.16). Genes: hisA (LPTSP4_14630, A0A2P2DZ91)
  1-(5-phospho-beta-D-ribosyl)-5-[(5-phospho-beta-D-ribosylamino)methylideneamino]imidazole-4-carboxamide = 5-[(5-phospho-1-deoxy-D-ribulos-1-ylimino)methylamino]-1-(5-phospho-beta-D-ribosyl)imidazole-4-carboxamide [RHEA:15469]
Step 5 of 9: imidazole glycerol-phosphate synthase (EC 4.3.2.10). Genes: LPTSP4_03150 (A0A2P2DW04), hisF (LPTSP4_06270, A0A2P2DWW6)
  5-[(5-phospho-1-deoxy-D-ribulos-1-ylimino)methylamino]-1-(5-phospho-beta-D-ribosyl)imidazole-4-carboxamide + L-glutamine = D-erythro-1-(imidazol-4-yl)glycerol 3-phosphate + 5-amino-1-(5-phospho-beta-D-ribosyl)imidazole-4-carboxamide + L-glutamate + H(+) [RHEA:24793]
Step 5 of 9: imidazole glycerol-phosphate synthase (EC 4.3.2.10); glutaminase (EC 3.5.1.2). Genes: hisH (LPTSP4_03160, A0A2P2DW16), hisH (LPTSP4_14640, A0A2P2DZ90)
  5-[(5-phospho-1-deoxy-D-ribulos-1-ylimino)methylamino]-1-(5-phospho-beta-D-ribosyl)imidazole-4-carboxamide + L-glutamine = D-erythro-1-(imidazol-4-yl)glycerol 3-phosphate + 5-amino-1-(5-phospho-beta-D-ribosyl)imidazole-4-carboxamide + L-glutamate + H(+) [RHEA:24793]
  L-glutamine + H2O = L-glutamate + NH4(+) [RHEA:15889]
Step 6 of 9: imidazoleglycerol-phosphate dehydratase (EC 4.2.1.19). Genes: hisB (LPTSP4_14650, A0A2P2DZ87)
  D-erythro-1-(imidazol-4-yl)glycerol 3-phosphate = 3-(imidazol-4-yl)-2-oxopropyl phosphate + H2O [RHEA:11040]
Step 7 of 9: histidinol-phosphate transaminase (EC 2.6.1.9). Genes: hisC (LPTSP4_07430, A0A2P2DX76)
  L-histidinol phosphate + 2-oxoglutarate = 3-(imidazol-4-yl)-2-oxopropyl phosphate + L-glutamate [RHEA:23744]
Step 9 of 9: histidinol dehydrogenase (EC 1.1.1.23). Genes: hisD (LPTSP4_07230, A0A2P2DX54)
  L-histidinol + 2 NAD(+) + H2O = L-histidine + 2 NADH + 3 H(+) [RHEA:20641]
